A KEGG organism pathway
Organism: Vibrio splendidus (Prokaryotes > Bacteria > other Gammaproteobacteria > Vibrio)
Derived from the reference map by orthology, which does not show that the pathway is active here.

Reactions
- epsilon-Caprolactone => 6-Hydroxyhexanoic acid. epsilon-Caprolactone + H2O <=> 6-Hydroxyhexanoic acid (R03751, EC 3.1.1.17). Catalysed by gluconolactonase: LTQ54_03850.
- 5-Carboxy-2-pentenoyl-CoA => (3S)-3-Hydroxyadipyl-CoA. 5-Carboxy-2-pentenoyl-CoA + H2O <=> (3S)-3-Hydroxyadipyl-CoA (R06942, EC 4.2.1.17). Catalysed by 3-hydroxyacyl-CoA dehydrogenase / enoyl-CoA hydratase / 3-hydroxybutyryl-CoA epimerase: fadJ (LTQ54_04475); 3-hydroxyacyl-CoA dehydrogenase / enoyl-CoA hydratase / 3-hydroxybutyryl-CoA epimerase / enoyl-CoA isomerase: fadB (LTQ54_08905).
- (3S)-3-Hydroxyadipyl-CoA => 3-Oxoadipyl-CoA. (3S)-3-Hydroxyadipyl-CoA + NAD+ <=> 3-Oxoadipyl-CoA + NADH + H+ (R06941, EC 1.1.1.35). Catalysed by 3-hydroxyacyl-CoA dehydrogenase / enoyl-CoA hydratase / 3-hydroxybutyryl-CoA epimerase: fadJ; 3-hydroxyacyl-CoA dehydrogenase / enoyl-CoA hydratase / 3-hydroxybutyryl-CoA epimerase / enoyl-CoA isomerase: fadB.

This pathway is Caprolactam degradation - Vibrio splendidus.
KEGG pathway vsl00930
Class: Metabolism > Xenobiotics biodegradation and metabolism
